One subsystem of AGORA2 Photobacterium leiognathi subsp mandapamensis svers11, a genome-scale metabolic model of Photobacterium leiognathi subsp mandapamensis svers11, version 2.01: 20 reactions and 25 genes.
Reactions are grouped by the subsystem they have in other AGORA2 strains.

- Acetaldehyde + CoA + NAD+ <-> Acetyl-CoA + H+ + NADH in the cytoplasm. acetaldehyde dehydrogenase (acetylating) (EC 1.2.1.10), encoded by Photobacterium_leiognathi_subsp_mandapamensis_svers11__.RAST.CDS.576.
- Acetyl-CoA + Carboxybiotin-carboxyl-carrier protein -> Holocarboxylase (biotin covalent bound to Lys residue of apoC) + Malonyl-CoA in the cytoplasm. Acetyl-CoA:carbon-dioxide ligase (ADP-forming) (EC 6.4.1.2), encoded by Photobacterium_leiognathi_subsp_mandapamensis_svers11__.RAST.CDS.211 and Photobacterium_leiognathi_subsp_mandapamensis_svers11__.RAST.CDS.1689.
- Acetyl-CoA + CO2 + Reduced ferredoxin <-> CoA + Oxidized ferredoxin + H+ + Pyruvate in the cytoplasm. Pyruvate-flavodoxin oxidoreductase (EC 1.2.7.-) (EC 1.2.7.1), encoded by Photobacterium_leiognathi_subsp_mandapamensis_svers11__.RAST.CDS.1164.
- D-lactate + NAD+ <-> H+ + NADH + Pyruvate in the cytoplasm. D-Lactate Dehydrogenase (EC 1.1.1.28), encoded by Photobacterium_leiognathi_subsp_mandapamensis_svers11__.RAST.CDS.1474.
- CoA + Pyruvate -> Acetyl-CoA + Formate in the cytoplasm. pyruvate formate lyase (EC 2.3.1.54), encoded by Photobacterium_leiognathi_subsp_mandapamensis_svers11__.RAST.CDS.3338 or Photobacterium_leiognathi_subsp_mandapamensis_svers11__.RAST.CDS.1723 or Photobacterium_leiognathi_subsp_mandapamensis_svers11__.RAST.CDS.2528 or Photobacterium_leiognathi_subsp_mandapamensis_svers11__.RAST.CDS.1724.
- Acetyl-CoA + phosphate <-> Acetyl phosphate + CoA in the cytoplasm. phosphotransacetylase (EC 2.3.1.8), encoded by Photobacterium_leiognathi_subsp_mandapamensis_svers11__.RAST.CDS.1738.
- Acetate + ATP <-> Acetyl phosphate + ADP in the cytoplasm. acetate kinase (EC 2.7.2.1), encoded by Photobacterium_leiognathi_subsp_mandapamensis_svers11__.RAST.CDS.1737 or Photobacterium_leiognathi_subsp_mandapamensis_svers11__.RAST.CDS.2649.
- Acetyl phosphate + H2O -> Acetate + H+ + phosphate in the cytoplasm. acylphosphatase (2) (EC 3.6.1.7), encoded by Photobacterium_leiognathi_subsp_mandapamensis_svers11__.RAST.CDS.1288.
- CO2 + NADH + Succinyl-CoA -> 2-Oxoglutarate + CoA + NAD+ in the cytoplasm. 2-Oxogluterate synthase (EC 1.2.4.2, 1.8.1.4, 2.3.1.61), encoded by Photobacterium_leiognathi_subsp_mandapamensis_svers11__.RAST.CDS.526 or Photobacterium_leiognathi_subsp_mandapamensis_svers11__.RAST.CDS.527.
- D-Glyceraldehyde + H+ + NADH <-> Glycerol + NAD+ in the cytoplasm. alcohol dehydrogenase (glycerol) (EC 1.1.1.1), encoded by Photobacterium_leiognathi_subsp_mandapamensis_svers11__.RAST.CDS.1805 or Photobacterium_leiognathi_subsp_mandapamensis_svers11__.RAST.CDS.576 or Photobacterium_leiognathi_subsp_mandapamensis_svers11__.RAST.CDS.634 or Photobacterium_leiognathi_subsp_mandapamensis_svers11__.RAST.CDS.2816.
- 2 Ferricytochrome c + L-lactate -> 2 Ferrocytochrome C + 2 H+ + Pyruvate in the cytoplasm. L-Lactate dehydrogenase, irreversible, encoded by Photobacterium_leiognathi_subsp_mandapamensis_svers11__.RAST.CDS.3244.
- L-lactate + Ubiquinone-8 -> Pyruvate + Ubiquinol-8 in the cytoplasm. L-Lactate dehydrogenase (ubiquinone) (EC 1.1.2.3), encoded by Photobacterium_leiognathi_subsp_mandapamensis_svers11__.RAST.CDS.3244.
- L-lactate + Menaquinone 8 -> Menaquinol 8 + Pyruvate in the cytoplasm. L-Lactate dehydrogenase (menaquinone) (EC 1.1.2.3), encoded by Photobacterium_leiognathi_subsp_mandapamensis_svers11__.RAST.CDS.3244.
- L-malate + NADP+ -> CO2 + NADPH + Pyruvate in the cytoplasm. Malic Enzyme (NADP) (EC 1.1.1.40), encoded by Photobacterium_leiognathi_subsp_mandapamensis_svers11__.RAST.CDS.2187.
- Dihydroxyacetone phosphate -> methylglyoxal + phosphate in the cytoplasm. Methylglyoxal Synthase (EC 4.2.3.3), encoded by Photobacterium_leiognathi_subsp_mandapamensis_svers11__.RAST.CDS.1438.
- Reduced glutathione + methylglyoxal -> (R)-S-lactoylglutathionate(1-) in the cytoplasm. Lactoylglutathione Lyase (EC 4.4.1.5), encoded by Photobacterium_leiognathi_subsp_mandapamensis_svers11__.RAST.CDS.3396 or Photobacterium_leiognathi_subsp_mandapamensis_svers11__.RAST.CDS.1271.
- H2O + (R)-S-lactoylglutathionate(1-) -> Reduced glutathione + H+ + D-lactate in the cytoplasm. Hydroxyacylglutathione Hydrolase (EC 3.1.2.6), encoded by Photobacterium_leiognathi_subsp_mandapamensis_svers11__.RAST.CDS.230.
- 2 Ferricytochrome c + D-lactate -> 2 Ferrocytochrome C + 2 H+ + Pyruvate in the cytoplasm. D-Lactate dehydrogenase irreversible (EC 1.1.2.4, 1.1.2.5), encoded by Photobacterium_leiognathi_subsp_mandapamensis_svers11__.RAST.CDS.1474.
- D-lactate + Ubiquinone-8 -> Pyruvate + Ubiquinol-8 in the cytoplasm. D-lactate dehydrogenase (EC 1.1.2.4), encoded by Photobacterium_leiognathi_subsp_mandapamensis_svers11__.RAST.CDS.1474.
- H+ + Oxaloacetate + phosphate <-> CO2 + H2O + Phosphoenolpyruvate in the cytoplasm. phosphoenolpyruvate carboxylase, reversible (EC 4.1.1.31), encoded by Photobacterium_leiognathi_subsp_mandapamensis_svers11__.RAST.CDS.2182.

Subsystem: Pyruvate metabolism